Organism: Desulforapulum autotrophicum HRM2, genome GCF_000020365.1 (Thermodesulfobacteriota); 12 of 16 orthologous groups of one pathway present.

- RsmA, 16S rRNA A1518 and A1519 N6-dimethyltransferase RsmA/KsgA/DIM1 (COG0030; EC 2.1.1.182): HRM2_RS01295 (WP_232364165.1, 271 aa), HRM2_RS16605 (WP_015905201.1, 288 aa)
- RsmB, 16S rRNA C967 or C1407 C5-methylase, RsmB/RsmF family (COG0144; EC 2.1.1.176): HRM2_RS13375 (WP_015904556.1, 455 aa)
- RsmC, 16S rRNA G1207 or 23S rRNA G1835 methylase RsmC/RlmG (COG2813; EC 2.1.1.172;EC 2.1.1.174): HRM2_RS13515 (WP_148214626.1, 213 aa), HRM2_RS23265 (WP_015906465.1, 335 aa)
- RsmD, 16S rRNA G966 N2-methylase RsmD (COG0742; EC 2.1.1.171): HRM2_RS05505 (WP_015903016.1, 189 aa)
- RsmE, 16S rRNA U1498 N3-methylase RsmE (COG1385; EC 2.1.1.193): HRM2_RS10335 (WP_015903957.1, 250 aa), HRM2_RS17555 (WP_015905367.1, 236 aa)
- RsmG, 16S rRNA G527 N7-methylase RsmG (COG0357; EC 2.1.1.170): HRM2_RS12370 (WP_187149242.1, 225 aa)
- RmsH, 16S rRNA C1402 N4-methylase RsmH (COG0275; EC 2.1.1.199): HRM2_RS06265 (WP_015903162.1, 312 aa)
- RsmI, 16S rRNA C1402 (ribose-2'-O) methylase RsmI (COG0313; EC 2.1.1.198): HRM2_RS15270 (WP_015904938.1, 294 aa)
- RimM, 16S rRNA maturation factor RimM (COG0806): HRM2_RS15300 (WP_015904944.1, 172 aa)
- RsuA, 16S rRNA U516 or 23S rRNA U2605 pseudouridylate synthase RsuA (COG1187; EC 5.4.99.19): HRM2_RS11000 (WP_015904087.1, 230 aa)
- YbeY, 16S rRNA maturation RNase YbeY (COG0319): HRM2_RS17680 (WP_041274091.1, 123 aa)
- RlmE, 16S rRNA U1369 methylase RlmE/FtsJ (COG0293): HRM2_RS01965 (WP_012662766.1, 203 aa)
Not found in this genome: IMP4 (COG2136), Nop10 (COG2260), Tsr3 (COG2042), GAR1 (COG3277)

Pathway or system: 16S rRNA modification.
